Path2Models BMID000000141709: Porphyrin and chlorophyll metabolism
Organism: Brucella abortus (strain 2308)
47 reactions and 58 genes.
The model assigns no subsystems; reactions are grouped by the KEGG pathway of their KEGG reaction, so a group may be only a fragment of its pathway. Arrows are two-way because the pipeline did not curate directions.

1. succinyl-CoA:glycine C-succinyltransferase (decarboxylating), EC 2.3.1.37
   H(+) + glycine + succinyl-CoA(5-) <=> CoA + CO(2) + 5-aminolevulinate  (intracellular)
   Genes: BAB1_0349

2. 5-aminolevulinate hydro-lyase (adding 5-aminolevulinate and cyclizing; porphobilinogen-forming), EC 4.2.1.24
   H(+) + 2 H2O + porphobilinogen(1-) <=> 2 5-aminolevulinate  (intracellular)
   Genes: BAB1_0780 or MetaCyc_GJOQ_791_MONOMER

3. (S)-4-Amino-5-oxopentanoate 4,5-aminomutase, EC 5.4.3.8
   5-aminolevulinate <=> (S)-4-amino-5-oxopentanoic acid zwitterion  (intracellular)
   Genes: BAB2_1066 or MetaCyc_GJOQ_3322_MONOMER

4. L-glutamate-semialdehyde: NADP+ oxidoreductase(L-glutamyl-tRNA(Glu)-forming), EC 1.2.1.70
   H(+) + NADPH + L-glutamyl-tRNA(Glu) <=> (S)-4-amino-5-oxopentanoic acid zwitterion + NADP(+) + tRNA(Glu)  (intracellular)

5. R05812, EC 1.3.1.54
   H(+) + cobalt-precorrin-6A + NADPH <=> NADP(+) + cobalt-dihydro-precorrin 6  (intracellular)
   Genes: BAB1_1319

6. precorrin-6Y:NADP+ oxidoreductase, EC 1.3.1.54
   H(+) + H(+) + precorrin-6A + NADPH <=> NADP(+) + precorrin-6B  (intracellular)
   Genes: BAB1_1319

7. S-Adenosyl-L-methionine:1-precorrin-6Y C5,15-methyltransferase (C-12-decarboxylating), EC 2.1.1.132
   2 H(+) + CO(2) + precorrin-8X(7-) + 2 S-adenosyl-L-homocysteine <=> 2 S-adenosyl-L-methionine + precorrin-6B  (intracellular)
   Genes: BAB1_1303 or MetaCyc_GJOQ_1330_MONOMER

8. coproporphyrinogen-III:S-adenosyl-L-methionine oxidoreductase(decarboxylating), EC 1.3.99.22
   2 CO(2) + 2 5'-deoxyadenosine + protoporphyrinogen(2-) + 2 L-methionine zwitterion <=> 2 S-adenosyl-L-methionine + coproporphyrinogen III(4-)  (intracellular)
   Genes: BAB1_0176 or BAB1_0675 or BAB2_1161 or BAB1_1566 or MetaCyc_GJOQ_3423_MONOMER

9. S-adenosyl-L-methionine:uroporphyrin-III C-methyltransferase, EC 2.1.1.107
   H(+) + 2 S-adenosyl-L-homocysteine + dihydrosirohydrochlorin <=> 2 S-adenosyl-L-methionine + uroporphyrinogen III(8-)  (intracellular)
   Genes: BAB1_0179 or BAB1_1317

10. S-adenosyl-L-methionine:cobalt-factor-II C20-methyltransferase, EC 2.1.1.151
   H(+) + S-adenosyl-L-homocysteine + cobalt-factor III <=> S-adenosyl-L-methionine + cobalt-sirohydrochlorin  (intracellular)
   Genes: BAB1_1306

11. R05809, EC 2.1.1.131
   S-adenosyl-L-homocysteine + cobalt-precorrin 4 <=> S-adenosyl-L-methionine + cobalt-precorrin 3  (intracellular)
   Genes: BAB1_1307 or BAB1_1321

12. cobalt-precorrin-4 methyltransferase, EC 2.1.1.133
   H(+) + S-adenosyl-L-homocysteine + cobalt-precorrin 5 <=> S-adenosyl-L-methionine + cobalt-precorrin 4  (intracellular)
   Genes: BAB1_1320

13. S-adenosyl-L-methionine:precorrin-4 C20-methyltransferase, EC 2.1.1.130
   H(+) + precorrin-3A(7-) + S-adenosyl-L-homocysteine <=> S-adenosyl-L-methionine + dihydrosirohydrochlorin  (intracellular)
   Genes: BAB1_1306

14. S-adenosyl-L-methionine:precorrin-3B C17-methyltransferase, EC 2.1.1.131
   2 H(+) + precorrin-4(8-) + S-adenosyl-L-homocysteine <=> precorrin-3B(7-) + S-adenosyl-L-methionine  (intracellular)
   Genes: BAB1_1307 or BAB1_1321

15. S-adenosyl-L-methionine:precorrin-4 C11 methyltransferase, EC 2.1.1.133
   H(+) + precorrin-5(8-) + S-adenosyl-L-homocysteine <=> precorrin-4(8-) + S-adenosyl-L-methionine  (intracellular)
   Genes: BAB1_1320 or MetaCyc_GJOQ_1347_MONOMER

16. S-adenosyl-L-methionine:cobalt-precorrin-5B (C1)-methyltransferase, EC 2.1.1.195
   2 H(+) + S-adenosyl-L-homocysteine + cobalt-precorrin-6A <=> S-adenosyl-L-methionine + Cobalt-precorrin 5B  (intracellular)
   Genes: BAB1_1318

17. cobalt-precorrin 5A acylhydrolase, EC 3.7.1.12
   H(+) + acetaldehyde + Cobalt-precorrin 5B <=> 2 H(+) + H2O + cobalt-precorrin 5  (intracellular)
   Genes: BAB1_1307

18. precorrin-3A,NADH:oxygen oxidoreductase (20-hydroxylating), EC 1.14.13.83
   H(+) + NADH(2-) + precorrin-3A(7-) + dioxygen <=> precorrin-3B(7-) + H2O + NAD(+)  (intracellular)
   Genes: BAB1_1304

19. S-Adenosyl-L-methionine:uroporphyrin-III C-methyltransferase, EC 1.3.1.76, 2.1.1.107
   H(+) + NADH(2-) + sirohydrochlorin <=> NAD(+) + dihydrosirohydrochlorin  (intracellular)
   Genes: BAB1_0179

20. Uroporphyrinogen-III carboxy-lyase, EC 4.1.1.37
   4 H(+) + uroporphyrinogen III(8-) <=> 4 CO(2) + coproporphyrinogen III(4-)  (intracellular)
   Genes: BAB1_2067 or MetaCyc_GJOQ_2121_MONOMER

21. Coproporphyrinogen:oxygen oxidoreductase(decarboxylating), EC 1.3.3.3
   2 H(+) + dioxygen + coproporphyrinogen III(4-) <=> 2 CO(2) + 2 H2O + protoporphyrinogen(2-)  (intracellular)
   Genes: BAB1_1566 or BAB1_0176 or BAB1_0675 or BAB2_1161 or MetaCyc_GJOQ_3423_MONOMER or MetaCyc_GJOQ_178_MONOMER or MetaCyc_GJOQ_684_MONOMER or MetaCyc_GJOQ_1599_MONOMER

22. Uroporphyrinogen I carboxy-lyase, EC 4.1.1.37
   4 H(+) + uroporphyrinogen I <=> 4 CO(2) + coproporphyrinogen I  (intracellular)
   Genes: BAB1_2067 or MetaCyc_GJOQ_2121_MONOMER

23. protoporphyrinogen-IX:oxygen oxidoreductase, EC 1.3.3.4
   3 hydrogen peroxide + Protoporphyrin <=> protoporphyrinogen(2-) + 3 dioxygen  (intracellular)
   Genes: MetaCyc_GJOQ_2120_MONOMER

24. Hydroxymethylbilane hydro-lyase(cyclizing), EC 4.2.1.75
   H2O + uroporphyrinogen III(8-) <=> preuroporphyrinogen(8-)  (intracellular)
   Genes: BAB1_1886

25. porphobilinogen:(4-[2-carboxyethyl]-3-[carboxymethyl]pyrrol-2-yl)methyltransferase (hydrolysing), EC 2.5.1.61, 4.2.1.24, 4.3.1.8
   H2O + 4 porphobilinogen(1-) <=> 4 NH4(+) + preuroporphyrinogen(8-)  (intracellular)
   Genes: BAB1_1887

26. L-glutamate:tRNA(Glu) ligase (AMP-forming), EC 6.1.1.17, 6.1.1.24
   ATP + L-glutamate + tRNA(Glu) <=> diphosphate(3-) + AMP + L-glutamyl-tRNA(Glu)  (intracellular)
   Genes: BAB1_1034 or BAB1_1169 or MetaCyc_GJOQ_1053_MONOMER or MetaCyc_GJOQ_1191_MONOMER

27. R05222, EC 2.7.7.62
   H(+) + GTP + adenosylcobinamide phosphate(1-) <=> diphosphate(3-) + adenosylcobinamide-GDP  (intracellular)
   Genes: BAB1_1328 or MetaCyc_GJOQ_1355_MONOMER

28. R05223, EC 2.7.8.26
   H(+) + GMP(3-) + adenosylcobalamin <=> adenosylcobinamide-GDP + alpha-ribazole  (intracellular)
   Genes: BAB1_0885 or MetaCyc_GJOQ_899_MONOMER

29. R04594, EC 3.1.3.73
   alpha-ribazole + phosphate <=> alpha-ribazole 5'-phosphate(2-) + H2O  (intracellular)

30. Nicotinate-nucleotide:dimethylbenzimidazole phospho-D-ribosyltransferase, EC 2.4.2.21
   H(+) + alpha-ribazole 5'-phosphate(2-) + nicotinate <=> 5,6-dimethylbenzimidazole + nicotinate beta-D-ribonucleotide  (intracellular)
   Genes: BAB1_0886 or MetaCyc_GJOQ_900_MONOMER

31. protoheme ferro-lyase (protoporphyrin-forming), EC 4.99.1.1
   2 H(+) + heme b <=> Fe(2+) + Protoporphyrin  (intracellular)
   Genes: BAB2_0075 or MetaCyc_GJOQ_2318_MONOMER

32. S-Adenosyl-L-methionine:uroporphyrin-III C-methyltransferase, EC 4.99.1.4
   H(+) + 2 H(+) + siroheme <=> Fe(2+) + sirohydrochlorin  (intracellular)
   Genes: BAB1_0179

33. Precorrin 8X 11,12-methylmutase, EC 5.4.1.2
   H(+) + precorrin-8X(7-) <=> hydrogenobyrinate  (intracellular)
   Genes: BAB1_1305 or MetaCyc_GJOQ_1332_MONOMER

34. R05224, EC 6.3.5.9
   2 H2O + 2 ATP + 2 L-glutamine zwitterion + hydrogenobyrinate <=> 2 H(+) + 2 ADP + 2 L-glutamate + 2 phosphate + hydrogenobyrinate a,c-diamide  (intracellular)
   Genes: BAB1_1316 or MetaCyc_GJOQ_1343_MONOMER

35. cobyrinate:L-glutamine amido-ligase (ADP-forming), EC 6.3.5.11
   2 H(+) + 2 ADP + 2 L-glutamate + 2 phosphate + cob(II)yrinic acid a,c diamide(4-) <=> cob(II)yrinate(6-) + 2 H2O + 2 ATP + 2 L-glutamine zwitterion  (intracellular)
   Genes: BAB1_1316

36. R05814, EC 5.4.1.2
   cob(II)yrinate(6-) <=> cobalt-precorrin-8X  (intracellular)
   Genes: BAB1_1305

37. R05225, EC 6.3.5.10
   4 H(+) + 4 ADP + adenosylcobyrate + 4 L-glutamate + 4 phosphate <=> adenosylcob(III)yrinate a,c-diamide + 4 H2O + 4 ATP + 4 L-glutamine zwitterion  (intracellular)
   Genes: BAB1_1331 or MetaCyc_GJOQ_1359_MONOMER

38. ATP:cob(I)yrinic acid-a,c-diamide Cobeta-adenosyltransferase, EC 2.5.1.17
   H(+) + ATP + Cob(I)yrinate a,c diamide <=> adenosylcob(III)yrinate a,c-diamide + triphosphate(4-)  (intracellular)
   Genes: BAB1_1325

39. ATP:cobinamide Cobeta-adenosyltransferase, EC 2.5.1.17
   H(+) + cob(I)inamide + ATP <=> triphosphate(4-) + adenosylcobinamide  (intracellular)
   Genes: BAB1_1325 or MetaCyc_GJOQ_1352_MONOMER

40. R05221, EC 2.7.1.156
   H(+) + ADP + adenosylcobinamide phosphate(1-) <=> ATP + adenosylcobinamide  (intracellular)
   Genes: BAB1_1328

41. R06558, EC 2.7.1.156
   H(+) + GTP + adenosylcobinamide <=> H(+) + GDP(2-) + adenosylcobinamide phosphate(1-)  (intracellular)
   Genes: BAB1_1328

42. adenosylcobyric acid:(R)-1-aminopropan-2-yl phosphate ligase, EC 6.3.1.10
   H(+) + ADP + adenosylcobinamide phosphate(1-) + phosphate <=> (R)-1-ammoniopropan-2-yl phosphate(1-) + ATP + adenosylcobyrate  (intracellular)
   Genes: BAB1_1314 or BAB1_1315 or MetaCyc_GJOQ_1341_MONOMER

43. adenosylcobyric acid:(R)-1-aminopropan-2-ol ligase (ADP-forming), EC 6.3.1.10
   H(+) + adenosylcobinamide + ADP + phosphate <=> (2R)-2-hydroxypropylammonium + ATP + adenosylcobyrate  (intracellular)
   Genes: BAB1_1314 or BAB1_1315

44. adenosylcobinamide amidohydrolase, EC 3.5.1.90
   H2O + adenosylcobinamide <=> (2R)-2-hydroxypropylammonium + adenosylcobyrate  (intracellular)
   Genes: BAB1_1314 or BAB1_1315

45. ATP:cob(I)alamin Co-beta-adenosyltransferase, EC 2.5.1.17
   H(+) + ATP + cob(I)alamin <=> triphosphate(4-) + adenosylcobalamin  (intracellular)
   Genes: MetaCyc_GJOQ_1352_MONOMER

46. hydrogenobyrinic-acid-a,c-diamide:cobalt cobalt-ligase (ADP-forming), EC 6.6.1.2
   H2O + ATP + Co(2+) + hydrogenobyrinate a,c-diamide <=> 3 H(+) + ADP + phosphate + cob(II)yrinic acid a,c diamide(4-)  (intracellular)
   Genes: BAB1_1326 or BAB1_2022 or BAB1_2023 or MetaCyc_GJOQ_1353_MONOMER

47. R07412
   ferroheme o <=> heme a  (intracellular)
   Genes: BAB1_0807